Pathway: Two-component system - Cupriavidus metallidurans
KEGG pathway rme02020
Organism: Cupriavidus metallidurans (Prokaryotes > Bacteria > Betaproteobacteria > Cupriavidus)
Derived from the reference map by orthology, which does not show that the pathway is active here.
Class: Environmental Information Processing > Signal transduction

## Interactions and regulation (reference wiring, genes placed by orthology)
- Key: -> activation, -| inhibition, => induced expression, =| repressed expression, --- binding, -+- dissociation, ..> indirect effect, -/- lost interaction, ... state change.
- Orthophosphate is linked to phoR (relation type not given)
- phoR -> phoB (phosphorylation)
- phoB => phoA1/phoA2
- Nitrate/Nitrite is linked to narX (relation type not given)
- narX -> narL (phosphorylation)
- narL => narG; narH; narJ; narI
- Potassium cation is linked to envZ/ompB (relation type not given)
- envZ/ompB -> ompR (phosphorylation)
- creC -> creB (phosphorylation)
- D-Glucose is linked to Rmet_3985 [rcsC]/Rmet_4626 [rcsC]/Rmet_4963 [rcsC] (relation type not given)
- Copper is linked to agrS group (agrS, czcS2, copS2, czcS, copS1) (relation type not given)
- agrS group -> agrR group (agrR, czcR2, copR2, czcR, copR1) (phosphorylation)
- agrR group => cusC/silC; cusF; cusB/silB; cusA/silA
- bvgS1 -> bvgA/Rmet_5940 [evgA] (phosphorylation)
- L-Noradrenaline/L-Adrenaline -> qseC
- qseC -> armR/qseB (phosphorylation)
- armR/qseB => fliC1/fliC2; fliA; motA; flhD1/flhD2; flhC1/flhC2
- Potassium cation -> kdpD
- kdpD -> kdpE (phosphorylation)
- kdpE => kdpA; kdpB; kdpC
- Rmet_1626 [tctE]/Rmet_3584 [tctE]/Rmet_3935 [tctE] -> Rmet_1627 [tctD]/Rmet_3585 [tctD]/Rmet_3934 [tctD] (phosphorylation)
- Rmet_1627 [tctD]/Rmet_3585 [tctD]/Rmet_3934 [tctD] => conserved hypothetical protein/tctA/Rmet_3964 [tctA]; tctB/conserved hypothetical protein/Rmet_5652 [tctB]; tctC
- glnD -> glnB
- glnB -> glnL
- glnL -> glnG (phosphorylation)
- Nitrogen is linked to glnL and Rmet_3560 [ntrY] (relation type not given)
- Rmet_3560 [ntrY] -> Rmet_3559 [ntrX] (phosphorylation)
- Succinate/(S)-Malate/L-Aspartate is linked to dctB (relation type not given)
- dctB -> dctD (phosphorylation)
- dctD => dctA/dctA2
- pehS -> the complex of pehR + rpoN (phosphorylation)
- the complex of pehR + rpoN => pilA/pilE
- L-Noradrenaline/L-Adrenaline is linked to qseC (relation type not given)
- hoxA => hoxK; hoxG; hoxZ
- the complex of pilJ + pilL2 + pilI -> pilG; pilH (phosphorylation)
- the complex of cheA + aer group (aer, cheD, tar, Rmet_3678 [tsr], Rmet_3683 [mcp], Rmet_3723 [mcp], Rmet_5250 [mcp], Rmet_5641 [mcp], Rmet_5935 [mcp]) + cheW -> cheY/Rmet_3680 [cheY]; cheB1; Rmet_4933 [cheV] (phosphorylation)
- cheB1 -| aer group (demethylation)
- cheR -> aer group (methylation)
- the complex of Rmet_3973 [wspA] + Rmet_3972 [wspB]/Rmet_3970 [wspD] + Rmet_3969 [wspE] -> Rmet_3967 [wspR]; Rmet_3968 [wspF] (phosphorylation)
- Rmet_3968 [wspF] -| Rmet_3973 [wspA] (demethylation)
- Rmet_3967 [wspR] is linked to 3',5'-Cyclic diGMP (relation type not given)
- Rmet_3971 [wspC] -> Rmet_3973 [wspA] (methylation)
- rpoN => gltS2
- gltS2 -> gltR2 (phosphorylation)
- gltR2 => ansB; gltL; gltK; gltJ; gltI
- L-Glutamate is linked to gltS2 (relation type not given)
- regB -> regA (phosphorylation)
- regA => nirM group (nirM, Rmet_3424 [CYC], Rmet_4031 [CYC], Rmet_5197 [CYC]); petA; petB; petC; ccoN; ccoO; ccoQ; ccoP; appC/cydA; appB/cydB
- 3-Hydroxy-palmitic acid methyl ester is linked to phcS (relation type not given)
- phcS -> phcR (phosphorylation)
- phcR -| phcA (indirect effect)
- phcA =| rpoK/rpoJ; fecR/Rmet_1119 [fecR]; pehS; pehR
- flgM -| fliA

## Genes
- phoR (Rmet_2179): sensory histidine kinase in two-component regulatory system with PhoB [K07636; EC 2.7.13.3]
- phoB (Rmet_2180): DNA-binding response regulator in two-component regulatory system with PhoR (or CreC) [K07657]
- phoA1 (Rmet_4084): alkaline phosphatase [K01077; EC 3.1.3.1]
- phoA2 (Rmet_4085): alkaline phosphatase [K01077; EC 3.1.3.1]
- phoD (Rmet_2583): Phosphodiesterase/alkaline phosphatase D [K01113; EC 3.1.3.1]
- Rmet_2613: Alkaline phosphatase [K01113; EC 3.1.3.1]
- pstS (Rmet_2185): phosphate transporter subunit; periplasmic-binding component of ABC superfamily [K02040]
- pstS (Rmet_5663): Periplasmic phosphate binding protein [K02040]
- pstS1 (Rmet_5829): phosphate transporter subunit; periplasmic-binding component of ABC superfamily [K02040]
- envZ (Rmet_0516): sensor histidine kinase in two-component regulatory system up with Au [K07638; EC 2.7.13.3]
- ompB (Rmet_1948): sensory histidine kinase in two-component regulatory system [K07638; EC 2.7.13.3]
- envZ (Rmet_3882): periplasmic sensor signal transduction histidine kinase [K07638; EC 2.7.13.3]
- ompR (Rmet_1947): two-component transcriptional regulator, winged helix family [K07659]
- ompR (Rmet_3881): two component transcriptional regulator, winged helix family [K07659]
- mucD (Rmet_2422): Trypsin-like serine protease, typically periplasmic, contains C-terminal PDZ domain [K04771; EC 3.4.21.107]
- degP (Rmet_3620): multifunctional enzyme (serine-type endopeptidase / oxidoreductase) (degP / mucD-like) [K04771; EC 3.4.21.107]
- creC (Rmet_1651): sensory histidine kinase in two-component regulatory system with CreB or PhoB, regulator of the CreBC regulon [K07641; EC 2.7.13.3]
- creB (Rmet_1652): DNA-binding response regulator in two-component regulatory system with CreC [K07663]
- mdtA (Rmet_0514): multidrug efflux system, subunit A [K07799]
- mdtA (Rmet_0601): Multidrug resistance protein mdtA precursor (Multidrug transporter mdtA) [K07799]
- Rmet_3581: putative multidrug RND transporter, membrane fusion protein (AcrA-MtdA-HylD family) [K07799]
- mdtB (Rmet_0513): multidrug efflux system, subunit B [K07788]
- mdtB (Rmet_0600): multidrug efflux system, subunit B [K07788]
- acr (Rmet_3582): multidrug resistance efflux transporter, acriflavin resistance protein (MtdBC-AcrB/AcrD/AcrF family) [K07788]
- mdtC (Rmet_0512): multidrug efflux system, subunit C [K07789]
- agrS (Rmet_1752): signal transduction histidine kinase, heavy metal sensor [K07644; EC 2.7.13.3]
- czcS2 (Rmet_4466): heavy metal sensor signal transduction histidine kinase [K07644; EC 2.7.13.3]
- copS2 (Rmet_5673): sensory histidine kinase in two-component regulatory system with CopR, senses copper ions [K07644; EC 2.7.13.3]
- czcS (Rmet_5977): Sensor histidine kinase of the two component regulatory system, heavy metal resistance operon czcCBA activation involved in Cd(II), Zn(II), Co(II) resistance [K07644; EC 2.7.13.3]
- copS1 (Rmet_6110): CopS sensor from the two components sensor/regulator family involved in Cu(II)/Cu(I) resistance [K07644; EC 2.7.13.3]
- agrR (Rmet_1751): DNA-binding response regulator in two-component regulatory system with AgrS [K07665]
- czcR2 (Rmet_4465): two component heavy metal response transcriptional regulator, winged helix family [K07665]
- copR2 (Rmet_5672): DNA-binding response regulator in two-component regulatory system with CopS [K07665]
- czcR (Rmet_5978): regulator, CzcR, two components regulatory system involved in Cd(II), Zn(II), Co(II) resistance [K07665]
- copR1 (Rmet_6111): CopR regulator from the two components sensor/regulator family involved in Cu(II)/Cu(I) resistance [K07665]
- cusC (Rmet_5031): heavy metal cation tricomponent efflux outer membrane porin CusC (CzcC-like) [K07796]
- silC (Rmet_6134): SilC, OMP component, silver resistance, three components proton antiporter efflux system [K07796]
- cusF (Rmet_5034): Periplasmic copper-binding protein [K07810]
- cusB (Rmet_5032): copper and silver tricomponent efflux membrane fusion protein CusB (CzcB-like) [K07798]
- silB (Rmet_6135): SilB,Silver efflux protein, MFP component of the three components proton antiporter metal efflux system [K07798]
- cusA (Rmet_5033): copper and silver tricomponent efflux pump cusA [K07787]
- silA (Rmet_6136): SilA, pump of the three components proton antiporter cation efflux system involved in silver, copper resistance [K07787]
- qseC (Rmet_4830): sensory histidine kinase in two-component regulatory system with QseB [K07645; EC 2.7.13.3]
- armR (Rmet_2384): ArmR, DNA-binding response regulator (QseB) [K07666]
- qseB (Rmet_4829): DNA-binding response regulator in two-component regulatory system with QseC [K07666]
- flhD1 (Rmet_1690): DNA-binding transcriptional dual regulator with FlhC [K02403]
- flhD2 (Rmet_3685): DNA-binding transcriptional dual regulator with FlhC [K02403]
- flhC1 (Rmet_1691): DNA-binding transcriptional dual regulator with FlhD [K02402]
- flhC2 (Rmet_3686): DNA-binding transcriptional dual regulator with FlhD [K02402]
- fliC1 (Rmet_2150): flagellin [K02406]
- fliC2 (Rmet_5252): flagellar filament structural protein (flagellin) [K02406]
- fliA (Rmet_3702): RNA polymerase sigma 28 (sigma F) factor [K02405]
- motA (Rmet_3687): chemotaxis MotA protein, proton conductor component of flagella motor [K02556]
- kdpD (Rmet_0041): osmosensitive K+ channel signal transduction histidine kinase [K07646; EC 2.7.13.3]
- kdpE (Rmet_0042): two component transcriptional regulator, winged helix family [K07667]
- kdpA (Rmet_0038): potassium translocating ATPase, subunit A [K01546]
- kdpB (Rmet_0039): potassium translocating ATPase, subunit B [K01547; EC 7.2.2.6]
- kdpC (Rmet_0040): potassium translocating ATPase, subunit C [K01548]
- Rmet_1144: conserved hypothetical protein (torD like) [K03533]
- Rmet_1626: signal transduction histidine kinase [K07649; EC 2.7.13.3]
- Rmet_3584: signal transduction histidine kinase [K07649; EC 2.7.13.3]
- Rmet_3935: sensor protein in two-component regulatory system [K07649; EC 2.7.13.3]
- Rmet_1627: DNA-binding response regulator in two-component regulatory system [K07774]
- Rmet_3585: putative two-component response regulator [K07774]
- Rmet_3934: DNA-binding response regulator in two-component regulatory system [K07774]
- conserved hypothetical protein (Rmet_0825): putative membrane protein [K07793]
- tctA (Rmet_3551): tricarboxylate transport protein TctA [K07793]
- Rmet_3964: conserved hypothetical protein [K07793]
- tctA (Rmet_5627): tricarboxylate transport protein (TctA) [K07793]
- conserved hypothetical protein (Rmet_5653): putative membrane protein [K07793]
- tctB (Rmet_3550): component of transporter, tripartite tricarboxylate transport (TTT) family [K07794]
- conserved hypothetical protein (Rmet_3963): putative transmembrane protein [K07794]
- tctB (Rmet_5628): small permease component of tripartite tricarboxylate transporter (TctB) [K07794]
- Rmet_5652: conserved hypothetical protein [K07794]
- tctC (Rmet_3549): periplasmic tricarboxylate binding receptor (TctC) [K07795]
- tctC (Rmet_3933): extra-cytoplasmic solute receptor protein involved in tricarboxylate transport [K07795]
- tctC (Rmet_5629): periplasmic tricarboxylate binding receptor (TctC) [K07795]
- ctaA (Rmet_0269): cytochrome c oxidase assembly [K02259; EC 1.17.99.9]
- dnaA (Rmet_0001): chromosomal replication initiator protein DnaA [K02313]
- acrD (Rmet_1121): aminoglycoside/multidrug efflux system [K18095]
- Rmet_2490: putative citrate lyase beta subunit (citE) [K01644; EC 4.1.3.34]
- Rmet_3835: putative aldolase/citrate lyase (HpcH/HpaI family) [K01644; EC 4.1.3.34]
- citE (Rmet_4429): Citrate lyase beta subunit-like protein [K01644; EC 4.1.3.34]
- Rmet_4998: citrate carrier protein (citrate symporter) [K11616]
- Rmet_4366: major facilitator superfamily MFS_1 [K08177]
- Rmet_4369: major facilitator superfamily MFS_1 [K08177]
- narX (Rmet_2086): transmembrane nitrate/nitrite sensor kinase [K07673; EC 2.7.13.3]
- narL (Rmet_2087): transcriptional regulator, luxR family [K07684]
- narG (Rmet_2074): nitrate reductase 1, alpha subunit [K00370; EC 1.7.5.1, 1.7.99.-]
- narH (Rmet_2075): nitrate reductase 1, beta (Fe-S) subunit [K00371; EC 1.7.5.1, 1.7.99.-]
- narI (Rmet_2077): nitrate reductase 1, gamma (cytochrome b(NR)) subunit [K00374; EC 1.7.5.1, 1.7.99.-]
- narJ (Rmet_2076): Nitrate reductase, delta subunit [K00373]
- Rmet_5166: two-component sensor histidine kinase [K07675; EC 2.7.13.3]
- Rmet_3985: signal transduction histidine protein kinase [K07677; EC 2.7.13.3]
- Rmet_4626: Two-component regulatory system, sensor kinase protein [K07677; EC 2.7.13.3]
- Rmet_4963: two-component sensor response receiver component, histidine kinase [K07677; EC 2.7.13.3]
- Rmet_2153: two component transcriptional regulator, LuxR family [K07687]
- Rmet_3939: two component transcriptional regulator [K07687]
- Rmet_3986: two component transcriptional regulator, LuxR family [K07687]
- Rmet_4229: Two component transcriptional regulator, Signal receiver domain LuxR family [K07687]
- Rmet_4235: two component transcriptional regulator, LuxR family [K07687]
- Rmet_4627: two component transcriptional regulator, LuxR family [K07687]
- Rmet_4965: two component transcriptional regulator, LuxR family, DNA binding response regulator [K07687]
- bvgS1 (Rmet_5710): PAS/PAC sensor hybrid histidine kinase (bvgS-like) [K07679; EC 2.7.13.3]
- bvgA (Rmet_5714): two component transcriptional regulator, LuxR family (receiver domain) (bvgA-like) [K07690]
- Rmet_5940: DNA-binding response regulator, LuxR family (two-component response regulator activity) [K07690]
- ampC (Rmet_1776): beta-lactamase/D-alanine carboxypeptidase [K01467; EC 3.5.2.6]
- Rmet_0888: Fatty acid desaturase [K10255; EC 1.14.19.23, 1.14.19.45]
- htrE (Rmet_0574): Fimbrial biogenesis outer membrane usher [K07347]
- papC (Rmet_1665): outer membrane usher protein precursor(fimbrial usher protein) [K07347]
- htrE (Rmet_4252): fimbrial biogenesis outer membrane usher protein [K07347]
- fimD (Rmet_4959): fimbrial biogenesis outer membrane usher protein [K07347]
- pilA (Rmet_0651): Flp/Fap pilin component; Putative pilus subunit protein [K02651]
- pilA (Rmet_0652): Flp/Fap pilin component; Putative pilus subunit protein [K02651]
- pilA (Rmet_0653): Flp/Fap pilin component; Putative pilus subunit protein [K02651]
- pilA (Rmet_3651): Flp/Fap pilin component [K02651]
- cpaB1 (Rmet_0648): Flp pilus assembly CpaB precursor [K02279]
- cpaB (Rmet_3653): pilus assembly protein [K02279]
- cpaC1 (Rmet_0647): Flp pilus assembly protein secretin CpaC [K02280]
- cpaC (Rmet_3654): pilus assembly protein [K02280]
- cpaE1 (Rmet_0642): flp pilus assembly ATPase [K02282]
- cpaE2 (Rmet_3655): pilus assembly protein [K02282]
- cpaF1 (Rmet_0641): flp pilus assembly ATPase CpaF [K02283; EC 7.4.2.8]
- tadA (Rmet_3656): type II/IV secretion system protein, ATPase domain protein [K02283; EC 7.4.2.8]
- tadB (Rmet_0640): flp pilus assembly protein TadB [K12510]
- tadB (Rmet_3657): type II secretion system protein, pilus assembly, transmembrane part [K12510]
- tadC (Rmet_0639): Bacterial type II secretion system protein, probably involved in Flp pilus synthesis [K12511]
- tadC (Rmet_3658): type II secretion system protein, transmembrane [K12511]
- tadD (Rmet_3659): flp pilus assembly protein (TPR domain), transmembrane [K27079]
- Rmet_3661: conserved hypothetical protein [K27080]
- glnD (Rmet_1433): uridylyltransferase [K00990; EC 2.7.7.59]
- glnB (Rmet_0681): regulatory protein P-II for glutamine synthetase [K04751]
- glnL (Rmet_2060): NtrB, signal transduction histidine kinase; nitrogen specific [K07708; EC 2.7.13.3]
- glnG (Rmet_2059): NtrC, nitrogen regulation protein NR(I); transcriptional regulator [K07712]
- Rmet_3560: multi-sensor signal transduction histidine kinase [K13598; EC 2.7.13.3]
- Rmet_3559: two-component system response regulator(CheY-like receiver) [K13599]
- poxR (Rmet_1788): transcriptional regulator of phenol hydroxylase genes, Fis family [K07713]
- atoE (Rmet_4680): short chain fatty acid transporter [K02106]
- atoB (Rmet_0106): acetyl-CoA acetyltransferase [K00626; EC 2.3.1.9]
- phaA (Rmet_1357): Acetyl-CoA acetyltransferase (Acetoacetyl-CoA thiolase) [K00626; EC 2.3.1.9]
- bktB (Rmet_1362): acetyl-CoA acetyltransferase [K00626; EC 2.3.1.9]
- Rmet_3805: acetyl-CoA acetyltransferase [K00626; EC 2.3.1.9]
- Rmet_4413: acetyl-CoA acetyltransferase (thiolase) [K00626; EC 2.3.1.9]
- Rmet_5499: Acetyl-CoA acetyltransferase (Thiolase) [K00626; EC 2.3.1.9]
- Rmet_5510: beta-ketoadipyl CoA thiolase [K00626; EC 2.3.1.9]
- Rmet_5540: putative Acetyl-CoA C-acyltransferase [K00626; EC 2.3.1.9]
- dctB (Rmet_0229): signal transduction histidine kinase regulating C4-dicarboxylate transport system [K10125; EC 2.7.13.3]
- dctD (Rmet_0230): response regulator of C4-dicarboxylate transportsystem [K10126]
- dctA (Rmet_0228): C4-dicarboxylic acid transport protein [K11103]
- dctA2 (Rmet_3444): C4-dicarboxylic acid, orotate and citrate transporter [K11103]
- dctA (Rmet_4299): C4-dicarboxylate transport protein 2 [K11103]
- pehS (Rmet_3091): Polygalacturonase histidine kinase regulator [K02668; EC 2.7.13.3]
- pehR (Rmet_3090): Polygalacturonase histidine response regulator [K02667]
- rpoN (Rmet_0303): RNA polymerase sigma 54 (sigma N) factor [K03092]
- pilA (Rmet_0472): Type IV pilus structural subunit PilA [K02650]
- pilE (Rmet_0473): Fimbrial protein precursor (Pilin) (Strain P1) [K02650]
- pilA (Rmet_0697): Type IV pilus structural subunit PilA [K02650]
- hoxA (Rmet_1542): Hydrogenase transcriptional regulatory protein [K19641]
- hoxK (Rmet_1298): HoxK membrane-bound (NiFe) hydrogenase small subunit (belongs to CMGI-2) [K06282; EC 1.12.99.6]
- hoxG (Rmet_1297): HoxG hydrogenase 1, large subunit Uptake hydrogenase large subunit (Hydrogenlyase) (Membrane-bound hydrogenase large subunit) (belongs to CMGI-2) [K06281; EC 1.12.99.6]
- hoxZ (Rmet_1295): hoxZ Probable membrane-bound Ni/Fe-hydrogenase-linked b-type cytochrome (belongs to CMGI-2) [K03620]
- cheR (Rmet_3691): chemotaxis regulator, protein-glutamate methyltransferase [K00575; EC 2.1.1.80]
- Rmet_3683: methyl-accepting chemotaxis sensory transducer [K03406]
- Rmet_3723: methyl-accepting chemotaxis protein (MCP) [K03406]
- cheD (Rmet_4185): methyl-accepting chemotaxis sensory transducer [K03406]
- cheD (Rmet_4195): methyl-accepting chemotaxis sensory transducer [K03406]
- Rmet_5250: methyl-accepting chemotaxis protein, sensory transducer [K03406]
- tar (Rmet_5306): methyl-accepting chemotaxis sensory transducer [K03406]
- tar (Rmet_5612): Methyl-accepting chemotaxis protein II (MCP-II) (Aspartate chemoreceptor protein) [K03406]
- Rmet_5641: methyl-accepting chemotaxis sensory transducer [K03406]
- Rmet_5935: methyl-accepting chemotaxis sensory transducer [K03406]
- Rmet_3678: methyl-accepting chemotaxis sensory transducer [K05874]
- aer (Rmet_3682): methyl-accepting chemotaxis sensory transducer with Pas/Pac sensor [K03776]
- cheW (Rmet_3681): purine-binding chemotaxis protein [K03408]
- cheW (Rmet_3690): CheW protein [K03408]
- cheA (Rmet_3689): CheA signal transduction histidine kinase [K03407; EC 2.7.13.3]
- Rmet_3680: response regulator receiver domain protein (CheY-like) [K03413]
- cheY (Rmet_3694): response regulator receiver domain protein [K03413]
- cheB1 (Rmet_3693): Chemotaxis response regulator protein-glutamate methylesterase 1 [K03412; EC 3.1.1.61, 3.5.1.44]
- Rmet_4933: putative response regulator receiver (CheY-like) involved in chemotaxis [K03415]
- pilJ (Rmet_0672): Type IV pilus transmembrane protein PilJ [K02660]
- pilI (Rmet_0671): Type IV pilus signal transduction protein PilI [K02659]
- pilL2 (Rmet_0673): Type IV pilus protein histidine kinase/response regulator hybrid PilL [K06596]
- pilG (Rmet_0669): Type IV pilus response regulator PilG [K02657]
- pilH (Rmet_0670): Type IV pilus response regulator PilH [K02658]
- Rmet_3971: putative chemotaxis MCP methyltransferase, CheR-type [K13486]
- Rmet_3973: putative methyl-accepting chemotaxis sensory transducer [K13487]
- Rmet_3972: putative chemotaxis signal transduction protein (cheW) [K13488]
- Rmet_3970: putative chemotaxis signal transduction protein (cheW) [K13489]
- Rmet_3969: signal transduction histidine kinase (cheA) [K13490]
- Rmet_3968: putative response regulator [K13491; EC 3.1.1.61]
- Rmet_3967: putative response regulator of a two-component system [K11444; EC 2.7.7.65]
- Rmet_1150: TRAP dicarboxylate transporter, DctP subunit [K11688]
- Rmet_1874: TRAP-type transporter, periplasmic component / DctP analogue [K11688]
- Rmet_3543: TRAP-type mannitol/chloroaromatic compound transport system, periplasmic component [K11688]
- Rmet_4846: putative TRAP-type C4-dicarboxylate transport system, periplasmic component [K11688]
- Rmet_1148: Tripartite ATP-independent periplasmic transporter, DctQ component [K11689]
- Rmet_1875: TRAP-type transporter, small permease component / DctQ analogue [K11689]
- Rmet_2752: Tripartite ATP-independent C4-dicarboxylate transport system, DctQ subunit (small permease component) [K11689]
- Rmet_1149: TRAP dicarboxylate transporter-DctM subunit [K11690]
- Rmet_1876: TRAP-type transporter, large permease component / DctM analogue [K11690]
- Rmet_2753: Tripartite ATP-independent, C4-dicarboxylate transport system permease DctM large permease component [K11690]
- gltS2 (Rmet_0589): signal transduction histidine kinase regulating C4-dicarboxylate transport system [K17060; EC 2.7.13.3]
- gltR2 (Rmet_0588): response regulator of C4-dicarboxylate transport system [K17061]
- gltL (Rmet_0402): glutamate and aspartate transporter subunit; ATP-binding component of ABC superfamily [K10004; EC 7.4.2.1]
- gltK (Rmet_0401): glutamate and aspartate transporter subunit; membrane component of ABC superfamily [K10002]
- gltJ (Rmet_0400): glutamate and aspartate transporter subunit; membrane component of ABC superfamily [K10003]
- gltI (Rmet_0342): glutamate and aspartate transporter subunit; periplasmic-binding component of ABC superfamily [K10001]
- gltI (Rmet_0399): glutamate and aspartate transporter subunit; periplasmic-binding component of ABC superfamily [K10001]
- gltI (Rmet_0701): glutamate and aspartate transporter subunit; periplasmic-binding component of ABC superfamily [K10001]
- ansB (Rmet_1583): periplasmic L-asparaginase II [K05597; EC 3.5.1.38]
- crp1 (Rmet_0213): transcriptional regulator, CRP-family [K10914]
- hoxI (Rmet_1527): cyclic nucleotide-binding domain (cNMP-BD) protein [K10914]
- Rmet_3760: glutaminase [K01425; EC 3.5.1.2]
- regB (Rmet_0136): signal transduction histidine kinase [K15011; EC 2.7.13.3]
- regA (Rmet_0135): RegA, response regulator containing a Fis-type DNA-binding domain [K15012]
- petA (Rmet_3230): Ubiquinol-cytochrome c reductase, iron-sulfur subunit (Rieske Fe-S protein) [K00411; EC 7.1.1.8]
- petB (Rmet_3229): cytochrome b subunit, Ubiquinol-cytochrome-c reductase [K00412]
- petC (Rmet_3228): cytochrome c1 precursor (transmembrane protein) [K00413]
- nirM (Rmet_3171): Cytochrome c-551 precursor (Cytochrome c551) (Cytochrome C8) [K08738]
- Rmet_3424: cytochrome c551/c552 h16_A3570 [K08738]
- Rmet_4031: cytochrome c, class I [K08738]
- Rmet_5197: putative cytochrome c (class I) [K08738]
- ccoN (Rmet_2044): cbb3-type cytochrome oxidase, subunit I [K00404; EC 7.1.1.9]
- ccoN (Rmet_2375): cytochrome-c oxidase [K00404; EC 7.1.1.9]
- ccoN (Rmet_4322): cytochrome c oxidase, subunit I [K00404; EC 7.1.1.9]
- ccoO (Rmet_2043): cbb3-type cytochrome oxidase, monoheme subunit II [K00405]
- ccoO (Rmet_2376): Cytochrome C oxidase, mono-heme subunit [K00405]
- ccoO (Rmet_4323): cytochrome C oxidase, mono-heme subunit/FixO, cbb3-type, subunit II [K00405]
- ccoQ (Rmet_2042): cbb3-type cytochrome oxidase, subunit III [K00407]
- ccoP (Rmet_2041): cbb3-type cytochrome oxidase, diheme subunit IV [K00406]
- appC (Rmet_4955): cytochrome bd ubiquinol oxidase, subunit I [K00425; EC 7.1.1.7]
- cydA (Rmet_5232): cytochrome bd ubiquinol oxidase, subunit I [K00425; EC 7.1.1.7]
- appB (Rmet_4956): cytochrome d ubiquinol oxidase, subunit II [K00426; EC 7.1.1.7]
- cydB (Rmet_5233): cytochrome d ubiquinol oxidase, subunit II [K00426; EC 7.1.1.7]
- Rmet_2711: Type I secretion outer membrane efflux protein (TolC-like) [K12340]
- Rmet_4512: outer membrane efflux protein [K12340]
- phcB (Rmet_2952): enzyme required for production of the extracellular factor (EF) 3-hydroxypalmitic acid methyl ester (3-OH PAME) [K19620]
- phcS (Rmet_2951): signal transduction histidine kinase [K19621; EC 2.7.13.3]
- phcR (Rmet_2950): signal transduction histidine kinase containing a receiver domain (hybrid) [K19622]
- phcA (Rmet_2977): transcriptional regulator, LysR-family [K19624]
- epsA (Rmet_5851): EPS I polysaccharide export outer membrane protein [K01991]
- ptpA (Rmet_1022): protein-tyrosine-phosphatase [K25307; EC 3.1.3.48]
- epsP (Rmet_5850): protein tyrosine phosphatase [K25307; EC 3.1.3.48]
- epsB1 (Rmet_5844): protein-tyrosine kinase [K16692; EC 2.7.10.3]
- epsB (Rmet_5849): tyrosine-protein kinase [K16692; EC 2.7.10.3]
- rpoK (Rmet_4001): RNA polymerase sigma K factor (ECF:FecI-like) [K23514]
- rpoJ (Rmet_4499): RNA polymerase sigma J factor [K23514]
- Rmet_1119: FecR-like transmembrane sensor [K07165]
- fecR (Rmet_4000): FecR-like transmembrane sensor, Fe2+-dicitrate sensor [K07165]
- fecR (Rmet_4498): anti FecI sigma factor, regulatory protein iron uptake [K07165]
- Rmet_4855: putative two-component hybrid histidine kinase, periplasmic sensor [K20975; EC 2.7.13.3]
- flgM (Rmet_3732): negative regulator of flagellin synthesis (anti-sigma-28 factor, FlgM) [K02398]
